A KEGG organism pathway
Organism: Stratiformator vulcanicus (Prokaryotes > Bacteria > Planctomycetota > Stratiformator)
Derived from the reference map by orthology, which does not show that the pathway is active here.
Only part of this genome's gene assignments is listed here.

## Reactions
2-Oxo-2,3-dihydrofuran-5-acetate => 3-Oxoadipate. 2-Oxo-2,3-dihydrofuran-5-acetate + H2O <=> 3-Oxoadipate (R02991, EC 3.1.1.24). Catalysed by 3-oxoadipate enol-lactonase: catD_1 (Pan189_05650).
3-Oxoadipyl-CoA => Succinyl-CoA + Acetyl-CoA. Succinyl-CoA + Acetyl-CoA <=> CoA + 3-Oxoadipyl-CoA (R00829, EC 2.3.1.16). Catalysed by acetyl-CoA acyltransferase: thlA (Pan189_01350).
2-Carboxy-2,5-dihydro-5-oxofuran-2-acetate <=> 2-Oxo-2,3-dihydrofuran-5-acetate. 2-Carboxy-2,5-dihydro-5-oxofuran-2-acetate <=> 2-Oxo-2,3-dihydrofuran-5-acetate + CO2 (R03470, EC 4.1.1.44). Catalysed by 4-carboxymuconolactone decarboxylase: Pan189_02250.
4-Hydroxybenzoyl-CoA => 4-Hydroxybenzoate. 4-Hydroxybenzoyl-CoA + H2O <=> 4-Hydroxybenzoate + CoA (R01301, EC 3.1.2.23). Catalysed by 4-hydroxybenzoyl-CoA thioesterase: Pan189_18240.
3-Hydroxypimeloyl-CoA => 3-Oxopimeloyl-CoA. 3-Hydroxypimeloyl-CoA + NAD+ <=> 3-Oxopimeloyl-CoA + NADH + H+ (R05305, EC 1.1.1.35). Catalysed by 3-hydroxyacyl-CoA dehydrogenase / enoyl-CoA hydratase / 3-hydroxybutyryl-CoA epimerase: fadJ (Pan189_01340).
3-Oxopimeloyl-CoA => Glutaryl-CoA. 3-Oxopimeloyl-CoA + CoA <=> Glutaryl-CoA + Acetyl-CoA (R05586, EC 2.3.1.16). Catalysed by acetyl-CoA acyltransferase: thlA.
Crotonoyl-CoA => (S)-3-Hydroxybutanoyl-CoA. (S)-3-Hydroxybutanoyl-CoA <=> Crotonoyl-CoA + H2O (R03026, EC 4.2.1.17). Catalysed by 3-hydroxyacyl-CoA dehydrogenase / enoyl-CoA hydratase / 3-hydroxybutyryl-CoA epimerase: fadJ.
Acetoacetyl-CoA => Acetyl-CoA. 2 Acetyl-CoA <=> CoA + Acetoacetyl-CoA (R00238, EC 2.3.1.16, 2.3.1.9). Catalysed by acetyl-CoA C-acetyltransferase: thlA.

Name of this pathway: Benzoate degradation - Stratiformator vulcanicus
KEGG pathway svp00362
Class: Metabolism > Xenobiotics biodegradation and metabolism
